Tyrosine, Tryptophan, and Phenylalanine Metabolism in Azoarcus olearius DQS4
Subsystem of EMBL GEMs Azoarcus olearius DQS4, a genome-scale metabolic model of Azoarcus olearius DQS4. It holds 20 reactions and 25 genes.
The model file names no subsystems; reactions are grouped by the subsystem or pathway that their identifiers have in BiGG, VMH, KEGG or MetaCyc, so a group may be only a fragment of its pathway.

1. 3-deoxy-D-arabino-heptulosonate 7-phosphate synthetase, EC 2.5.1.54
   D-Erythrose 4-phosphate + H2O + Phosphoenolpyruvate → 2-Dehydro-3-deoxy-D-arabino-heptonate 7-phosphate + Phosphate  (cytosol)
   Genes: WP_011765402.1 or WP_011766514.1

2. 3-dehydroquinate synthase, EC 4.2.3.4
   2-Dehydro-3-deoxy-D-arabino-heptonate 7-phosphate → 3-Dehydroquinate + Phosphate  (cytosol)
   Genes: WP_011766780.1 or WP_065341390.1

3. 3-dehydroquinate dehydratase, irreversible, EC 4.2.1.10
   3-Dehydroquinate → 3-Dehydroshikimate + H2O  (cytosol)
   Genes: WP_011764599.1

4. Shikimate dehydrogenase, EC 1.1.1.282
   3-Dehydroshikimate + H+ + NADPH ⇌ NADP+ + Shikimate  (cytosol)
   Genes: WP_065339721.1

5. Shikimate kinase, EC 2.7.1.71
   ATP + Shikimate → ADP + H+ + Shikimate 5-phosphate  (cytosol)
   Genes: WP_011766780.1 or WP_041642861.1

6. 3-phosphoshikimate 1-carboxyvinyltransferase, EC 2.5.1.19
   Phosphoenolpyruvate + Shikimate 5-phosphate ⇌ 5-O-(1-Carboxyvinyl)-3-phosphoshikimate + Phosphate  (cytosol)
   Genes: WP_065339921.1 or WP_065339922.1

7. Chorismate synthase, EC 4.2.3.5
   5-O-(1-Carboxyvinyl)-3-phosphoshikimate → Chorismate + Phosphate  (cytosol)
   Genes: WP_065339907.1

8. Anthranilate synthase, EC 4.1.3.27
   Chorismate + L-Glutamine → Anthranilate + L-Glutamate + H+ + Pyruvate  (cytosol)
   Genes: WP_011766006.1 or (WP_011767047.1 and WP_011767048.1)

9. Anthranilate phosphoribosyltransferase, EC 2.4.2.18
   Anthranilate + 5-Phospho-alpha-D-ribose 1-diphosphate → Diphosphate + N-(5-Phospho-D-ribosyl)anthranilate  (cytosol)
   Genes: WP_011767046.1 or WP_065341261.1

10. Phosphoribosylanthranilate isomerase (irreversible), EC 5.3.1.24
   N-(5-Phospho-D-ribosyl)anthranilate → 1-(2-Carboxyphenylamino)-1-deoxy-D-ribulose 5-phosphate  (cytosol)
   Genes: WP_011764780.1

11. Indole-3-glycerol-phosphate synthase, EC 4.1.1.48
   1-(2-Carboxyphenylamino)-1-deoxy-D-ribulose 5-phosphate + H+ → C'-(3-Indolyl)-glycerol 3-phosphate + CO2 + H2O  (cytosol)
   Genes: WP_065341236.1

12. Tryptophan synthase (indoleglycerol phosphate), EC 4.2.1.20
   C'-(3-Indolyl)-glycerol 3-phosphate + L-Serine → Glyceraldehyde 3-phosphate + H2O + L-Tryptophan  (cytosol)
   Genes: WP_011764782.1 and WP_041642362.1

13. Tryptophan synthase (indoleglycerol phosphate), EC 4.2.1.20
   C'-(3-Indolyl)-glycerol 3-phosphate → Glyceraldehyde 3-phosphate + Indole  (cytosol)
   Genes: WP_011764782.1

14. Tryptophan synthase (indole), EC 4.2.1.20
   Indole + L-Serine → H2O + L-Tryptophan  (cytosol)
   Genes: WP_041642362.1

15. Phenylalanine transaminase, EC 2.6.1.9
   2-Oxoglutarate + L-Phenylalanine ⇌ L-Glutamate + Phenylpyruvate  (cytosol)
   Genes: WP_011764577.1 or WP_011764803.1 or WP_011766501.1 or WP_065340199.1 or WP_065341772.1

16. Tyrosine transaminase, EC 2.6.1.1, 2.6.1.5, 2.6.1.57
   2-Oxoglutarate + L-Tyrosine ⇌ 3-(4-Hydroxyphenyl)pyruvate + L-Glutamate  (cytosol)
   Genes: WP_011764577.1 or WP_011764803.1 or WP_065340199.1 or WP_065341772.1

17. Indolepyruvate ferredoxin oxidoreductase (hydroxyphenylpyvurate)
   3-(4-Hydroxyphenyl)pyruvate + CoA + Ferredoxin (oxidized form 4:2) ⇌ CO2 + H+ + 4 Hydroxyphenylacetyl CoA C29H42N7O18P3S + Ferredoxin (reduced form 4:2)  (cytosol)

18. Chorismate mutase, EC 5.4.99.5
   Chorismate → Prephenate  (cytosol)
   Genes: WP_065339920.1

19. Prephenate dehydrogenase, EC 1.3.1.12
   NAD+ + Prephenate → 3-(4-Hydroxyphenyl)pyruvate + CO2 + NADH  (cytosol)
   Genes: WP_065339921.1

20. Prephenate dehydratase, EC 4.2.1.91
   H+ + Prephenate → CO2 + H2O + Phenylpyruvate  (cytosol)
   Genes: WP_065339920.1